Organism: Columbina picui. Proteins placed by automatic annotation (unreviewed entries).

Other members. Genes: Ggt5 (COLPIC_R03880, A0A7K4S5W1)

Pathway: glutathione metabolism (sulfur metabolism) in Columbina picui.
